Organism: Chania multitudinisentens RB-25. Proteins placed by automatic annotation (unreviewed entries).

Other members. Genes: purR (Z042_24305, W0LF88)

Pathway: purine nucleotide biosynthesis (purine metabolism) in Chania multitudinisentens RB-25.
